Tomato (AsaLap/PlantGEMs): Caffeine metabolism
Organism: Solanum lycopersicum
5 reactions and 3 genes.

- 1-Methylxanthine + H2O_c + Oxygen_c -> 1-Methyluric acid + H2O2 in the cytosol. ATXDH1 (XANTHINE DEHYDROGENASE 1); xanthine dehydrogenase (EC 1.17.1.4, 1.17.3.2), encoded by Solyc11g065920.2.1 or Solyc11g065930.3.1.
- 1,7-Dimethylxanthine + Oxygen_c + H2O_c -> 1,7-Dimethyluric acid + H2O2 in the cytosol. ATXDH1 (XANTHINE DEHYDROGENASE 1); xanthine dehydrogenase (EC 1.17.1.4, 1.17.3.2), encoded by Solyc11g065920.2.1 or Solyc11g065930.3.1.
- Theobromine + H2O_c + Oxygen_c -> 3,7-Dimethyluric acid + H2O2 in the cytosol. ATXDH1 (XANTHINE DEHYDROGENASE 1); xanthine dehydrogenase (EC 1.17.1.4, 1.17.3.2), encoded by Solyc11g065920.2.1 or Solyc11g065930.3.1.
- 7-Methylxanthine + Oxygen_c + H2O_c -> 7-Methyluric acid + H2O2 in the cytosol. ATXDH1 (XANTHINE DEHYDROGENASE 1); xanthine dehydrogenase (EC 1.17.1.4, 1.17.3.2), encoded by Solyc11g065920.2.1 or Solyc11g065930.3.1.
- 1,3,7-Trimethyluric acid + Oxygen_c + 2 H2O_c -> 3,6,8-Trimethylallantoin + CO2_c + H2O2 in the cytosol. uricase / urate oxidase / nodulin 35, putative (EC 1.7.3.3), encoded by Solyc11g006550.3.1.